Organism: Pseudoclavibacter caeni. Proteins placed by automatic annotation (unreviewed entries).

Sub-pathway: D-glyceraldehyde 3-phosphate and glycerone phosphate from D-glucose
Step 2 of 4: glucose-6-phosphate isomerase (EC 5.3.1.9). Genes: pgi (F8O02_03125, A0A7C8FUY2)
  alpha-D-glucose 6-phosphate = beta-D-fructose 6-phosphate [RHEA:11816]
Step 3 of 4: 6-phosphofructokinase (EC 2.7.1.11). Genes: pfkA (F8O02_04720, A0A7C8BNI6)
  beta-D-fructose 6-phosphate + ATP = beta-D-fructose 1,6-bisphosphate + ADP + H(+) [RHEA:16109]

Sub-pathway: D-glyceraldehyde 3-phosphate from glycerone phosphate
Step 1 of 1: triose-phosphate isomerase (EC 5.3.1.1). Genes: tpiA (F8O02_03155, A0A7C8BP88)
  D-glyceraldehyde 3-phosphate = dihydroxyacetone phosphate [RHEA:18585]

Sub-pathway: pyruvate from D-glyceraldehyde 3-phosphate
Step 2 of 5: phosphoglycerate kinase (EC 2.7.2.3). Genes: pgk (F8O02_03160, A0A7C8BP06)
  (2R)-3-phosphoglycerate + ATP = (2R)-3-phospho-glyceroyl phosphate + ADP [RHEA:14801]
Step 3 of 5: phosphoglycerate mutase (2,3-diphosphoglycerate-dependent) (EC 5.4.2.11); phosphoglycerate mutase (2,3-diphosphoglycerate-independent) (EC 5.4.2.12). Genes: gpmA (F8O02_00370, A0A7C8FQZ8)
  (2R)-2-phosphoglycerate = (2R)-3-phosphoglycerate [RHEA:15901]
Step 4 of 5: phosphopyruvate hydratase (EC 4.2.1.11). Genes: eno (F8O02_08085, A0A7C8FWK8)
  (2R)-2-phosphoglycerate = phosphoenolpyruvate + H2O [RHEA:10164]
Step 5 of 5: pyruvate kinase (EC 2.7.1.40). Genes: pyk (F8O02_03285, A0A7C8BP20)
  pyruvate + ATP = phosphoenolpyruvate + ADP + H(+) [RHEA:18157]

Not placed at a step:
Other members. Genes: F8O02_07185 (A0A7C8BMW9)

Pathway: glycolysis (carbohydrate degradation) in Pseudoclavibacter caeni.
